Transport, Outer Membrane in Thermocrispum agreste DSM 44070
Subsystem of EMBL GEMs Thermocrispum agreste DSM 44070, a genome-scale metabolic model of Thermocrispum agreste DSM 44070. It holds 11 reactions and 1 gene.
The model file names no subsystems; reactions are grouped by the subsystem or pathway that their identifiers have in BiGG, VMH, KEGG or MetaCyc, so a group may be only a fragment of its pathway.

1. Ketogluconate transport via diffusion  extracellular to periplasm
   2-Dehydro-D-gluconate [extracellular space] <-> 2-Dehydro-D-gluconate [periplasm]

2. 3-methylbutanoic acid transport via diffusion (extracellular to periplasm)
   3-Methylbutanoic acid [extracellular space] <-> 3-Methylbutanoic acid [periplasm]

3. CHOLS LPAREN ex RPAREN
   Choline sulfate [extracellular space] <-> Choline sulfate [periplasm]

4. Fatty acid (dodecanoate) transport via facilitated irreversible diffusion (extracellular to periplasm)
   Dodecanoate (n-C12:0) [extracellular space] -> Dodecanoate (n-C12:0) [periplasm]

5. Fe-enterobactin transport via ton system (extracellular)
   Fe-enterobactin [extracellular space] + H+ [periplasm] -> H+ [cytosol] + Fe-enterobactin [periplasm]

6. Hexadecenoate transport via facilitated irreversible diffusion (extracellular to periplasm)
   Hexadecenoate (n-C16:1) [extracellular space] -> Hexadecenoate (n-C16:1) [periplasm]

7. 4-hydroxyphenylacetate transport via diffusion (extracellular to periplasm)
   4-Hydroxyphenylacetate [extracellular space] <-> 4-Hydroxyphenylacetate [periplasm]
   Genes: WP_084609039.1

8. Octadecenoate (n-C18:1) transport via facilitated irreversible diffusion (extracellular to periplasm)
   Octadecenoate (n-C18:1) [extracellular space] -> Octadecenoate (n-C18:1) [periplasm]

9. Protoheme transport irreversible out via diffusion (periplasm to extracellular)
   Protoheme [periplasm] -> Protoheme [extracellular space]

10. Salmochelin S4 Fe III transport via ton system extracellular
   H+ [periplasm] + Salmochelin-S4-Fe-III [extracellular space] -> H+ [cytosol] + Salmochelin-S4-Fe-III [periplasm]

11. Tetradecanoate transport via facilitated irreversible diffusion (extracellular to periplasm)
   Tetradecanoate (n-C14:0) [extracellular space] -> Tetradecanoate (n-C14:0) [periplasm]